RNA processing > RNA surveillance > exosome complex > associated co-factor activities > Nuclear Exosome Targeting (NEXT) activation complex
Magnolia biondii, MapMan bin assignment (PLAZA 5.0)

Identifier: 16.4.1.2.3
Parent bin: RNA processing > RNA surveillance > exosome complex > associated co-factor activities
Child terms with annotated genes: RNA processing > RNA surveillance > exosome complex > associated co-factor activities > Nuclear Exosome Targeting (NEXT) activation complex > RNA helicase component MTR4/HEN2 (1); RNA processing > RNA surveillance > exosome complex > associated co-factor activities > Nuclear Exosome Targeting (NEXT) activation complex > component RBM7 (4)

RNA processing > RNA surveillance > exosome complex > associated co-factor activities > Nuclear Exosome Targeting (NEXT) activation complex > RNA helicase component MTR4/HEN2 (1):
- MBI16_g37217_MAGBIO

RNA processing > RNA surveillance > exosome complex > associated co-factor activities > Nuclear Exosome Targeting (NEXT) activation complex > component RBM7 (4):
MBI18_g04721_MAGBIO MBI17_g19026_MAGBIO MBI10_g20271_MAGBIO MBI03_g20879_MAGBIO
